Reactions with no subsystem in Pseudomonas sagittaria JCM 18195
Subsystem of EMBL GEMs Pseudomonas sagittaria JCM 18195, a genome-scale metabolic model of Pseudomonas sagittaria JCM 18195. It holds 19 reactions and 17 genes.

1. Alcohol dehydrogenase (propanol), EC 1.1.1.202
   Nicotinamide adenine dinucleotide + 1-Propanol <=> H+ + Nicotinamide adenine dinucleotide - reduced + Propanal  (cytosol)
   Genes: WP_092432114.1

2. Arsenate reductase (thioredoxin), EC 1.20.4.4
   Arsenate + Reduced thioredoxin => Arsenite + H2O + Oxidized thioredoxin  (cytosol)
   Genes: WP_092430618.1

3. CYSS2, EC 2.5.1.47
   O-Acetyl-L-serine + Thiosulfate => Acetate + S-Sulfo-L-cysteine  (cytosol)
   Genes: WP_092432405.1

4. 3 hydroxyacyl CoA dehydratase  3 hydroxydodecanoyl CoA
   (S)-3-Hydroxydodecanoyl-CoA <=> H2O + Trans Dodec 2 enoyl CoA  (cytosol)
   Genes: WP_090313319.1 or WP_092429077.1

5. Glutaredoxin reductase, EC 1.8.4.2
   Glutaredoxin (oxidized) + 2 Reduced glutathione => Glutaredoxin (reduced) + Oxidized glutathione  (cytosol)
   Genes: WP_092430811.1 or WP_092433230.1 or WP_092433913.1

6. 3-ketoacyl-CoA thiolase, EC 2.3.1.9
   3-Oxohexanoyl-CoA + Coenzyme A => Acetyl-CoA + Butanoyl-CoA  (cytosol)
   Genes: WP_092428402.1 or WP_092428719.1 or WP_092431194.1

7. Hydroxymethylglutaryl CoA synthase (ir), EC 2.3.3.10
   Acetoacetyl-CoA + Acetyl-CoA + H2O => Coenzyme A + H+ + Hydroxymethylglutaryl CoA  (cytosol)

8. 3-ketoacyl-CoA thiolase, EC 2.3.1.9
   3-Oxooctanoyl-CoA + Coenzyme A => Acetyl-CoA + Hexanoyl-CoA (n-C6:0CoA)  (cytosol)
   Genes: WP_092428719.1 or WP_092431194.1

9. 3-ketoacyl-CoA thiolase, EC 2.3.1.9
   3-Oxodecanoyl-CoA + Coenzyme A => Acetyl-CoA + Octanoyl-CoA (n-C8:0CoA)  (cytosol)
   Genes: WP_092428719.1 or WP_092431194.1

10. 3-ketoacyl-CoA thiolase, EC 2.3.1.9
   3-Oxododecanoyl-CoA + Coenzyme A => Acetyl-CoA + Decanoyl-CoA (n-C10:0CoA)  (cytosol)
   Genes: WP_092428719.1 or WP_092431194.1

11. 3-ketoacyl-CoA thiolase, EC 2.3.1.9
   3-Oxotetradecanoyl-CoA + Coenzyme A => Acetyl-CoA + Dodecanoyl-CoA (n-C12:0CoA)  (cytosol)
   Genes: WP_092428719.1 or WP_092431194.1

12. 3-ketoacyl-CoA thiolase, EC 2.3.1.9
   3-Oxohexadecanoyl-CoA + Coenzyme A => Acetyl-CoA + Tetradecanoyl-CoA (n-C14:0CoA)  (cytosol)
   Genes: WP_092428719.1 or WP_092431194.1

13. Nicotinate phosphoribosyltransferase
   Nicotinate D-ribonucleotide + Diphosphate <=> H+ + Nicotinate + 5-Phospho-alpha-D-ribose 1-diphosphate  (cytosol)

14. OP4ENH3, EC 4.2.1.80
   H2O + 2-Oxopent-4-enoate => 4-Hydroxy-2-oxopentanoate  (cytosol)
   Genes: WP_092434603.1

15. HOPNTAL3, EC 4.1.3.39
   4-Hydroxy-2-oxopentanoate => Acetaldehyde + Pyruvate  (cytosol)
   Genes: WP_092434597.1

16. Alcohol dehydrogenase (ethanol, NADP), EC 1.1.1.71
   Acetaldehyde + H+ + Nicotinamide adenine dinucleotide phosphate - reduced => Ethanol + Nicotinamide adenine dinucleotide phosphate  (cytosol)
   Genes: WP_092432527.1

17. L-alanine dehydrogenase, EC 1.4.1.1
   H+ + Nicotinamide adenine dinucleotide - reduced + Ammonium + Pyruvate => L-Alanine + H2O + Nicotinamide adenine dinucleotide  (cytosol)
   Genes: WP_092434836.1

18. Biomass reaction
   0.000215957 10-Formyltetrahydrofolate + 0.497466 L-Alanine + 0.000215957 S-Adenosyl-L-methionine + 0.286451 L-Arginine + 0.233442 L-Asparagine + 0.233442 L-Aspartate + 52.4155 ATP + 0.00504062 Calcium + 0.00504062 Chloride + 0.000557809 Coenzyme A + 9.68419e-05 Co2+ + 0.129292 CTP + 0.000686609 Cu2+ + 0.0886878 L-Cysteine + 0.0253397 DATP + 0.0261638 DCTP + 0.0261638 DGTP + 0.0253397 DTTP + 0.000215957 Flavin adenine dinucleotide oxidized + 0.00650293 Fe2+ + 0.00756142 Fe3+ + 0.254849 L-Glutamine + 0.254849 L-Glutamate + 0.59329 Glycine + 0.208303 GTP + 47.0666 H2O + 0.0917461 L-Histidine + 0.281354 L-Isoleucine + 0.189029 Potassium + 0.436303 L-Leucine + 0.332324 L-Lysine + 0.148832 L-Methionine + 0.00840103 Magnesium + 0.000215957 5,10-Methylenetetrahydrofolate + 0.000669178 Mn2+ + 9.68419e-05 Menaquinol 8 + 0.00177318 Nicotinamide adenine dinucleotide + 0.000432883 Nicotinamide adenine dinucleotide phosphate + 0.179414 L-Phenylalanine + 0.214074 L-Proline + 0.000215957 Pyridoxal 5'-phosphate + 0.000215957 Riboflavin + 0.208977 L-Serine + 0.004201 Sulfate + 0.000215957 5,6,7,8-Tetrahydrofolate + 0.000215957 Thiamine diphosphate + 0.245675 L-Threonine + 0.0550478 L-Tryptophan + 0.133541 L-Tyrosine + 0.0968419 Undecaprenyl-diphospho-N-acetylmuramoyl-(N-acetylglucosamine)-L-ala-D-glu-meso-2,6-diaminopimeloyl-D-ala-D-ala + 0.139553 UTP + 0.409798 L-Valine + 0.000330231 Zinc => 52.2462 ADP + 52.2462 H+ + 52.242 Phosphate + 0.749462 Diphosphate  (cytosol)

19. Sulfite reductase (ferredoxin dependent)
   8 H+ + Sulfite + 3 Ferredoxin (reduced form 4:2) => 3 H2O + Hydrogen sulfide + 3 Ferredoxin (oxidized form 4:2)  (cytosol)
   Genes: WP_092430676.1 and WP_092430859.1

Genes: WP_092434836.1, WP_092432527.1, WP_092432114.1, WP_092430618.1, WP_092432405.1, WP_090313319.1, WP_092429077.1, WP_092430811.1, WP_092433230.1, WP_092433913.1, WP_092434597.1, WP_092428402.1, WP_092428719.1, WP_092431194.1, WP_092434603.1, WP_092430676.1, WP_092430859.1